# Biosynthesis of various plant secondary metabolites - Kroppenstedtia eburnea
KEGG pathway keb00999
Organism: Kroppenstedtia eburnea (Prokaryotes > Bacteria > Bacilli > Kroppenstedtia)
Derived from the reference map by orthology, which does not show that the pathway is active here.
Class: Metabolism > Biosynthesis of other secondary metabolites

[Reactions]
- L-Methionine => S-Adenosyl-L-methionine. Orthophosphate + Diphosphate + S-Adenosyl-L-methionine <=> ATP + L-Methionine + H2O (R00177, EC 2.5.1.6). Catalysed by S-adenosylmethionine synthetase: GXN75_16625.
- 3-Dehydroshikimate => 3,5-Dehydroshikimate. 3-Dehydroshikimate + NADP+ <=> 3,5-Dehydroshikimate + NADPH + H+ (R12885, EC 1.1.1.25). Catalysed by shikimate dehydrogenase: GXN75_12740.
